Organism: Zophobihabitans entericus. Proteins placed by automatic annotation (unreviewed entries).

Sub-pathway: D-ribose 5-phosphate from D-ribulose 5-phosphate (non-oxidative stage)
Step 1 of 1: ribose-5-phosphate isomerase (EC 5.3.1.6). Genes: rpiA (IPMB12_01640, A0A6G9I9H4)
  aldehydo-D-ribose 5-phosphate = D-ribulose 5-phosphate [RHEA:14657]

Sub-pathway: D-glyceraldehyde 3-phosphate and beta-D-fructose 6-phosphate from D-ribose 5-phosphate and D-xylulose 5-phosphate (non-oxidative stage)
Step 2 of 3: transaldolase (EC 2.2.1.2). Genes: tal (IPMB12_04745, A0A6G9I9Y8), tal (IPMB12_07390, A0A6G9ICG7)
  D-sedoheptulose 7-phosphate + D-glyceraldehyde 3-phosphate = D-erythrose 4-phosphate + beta-D-fructose 6-phosphate [RHEA:17053]

Sub-pathway: D-ribulose 5-phosphate from D-glucose 6-phosphate (oxidative stage)
Step 1 of 3: glucose-6-phosphate dehydrogenase (NADP(+)) (EC 1.1.1.49); glucose-6-phosphate dehydrogenase [NAD(P)(+)] (EC 1.1.1.363). Genes: zwf (IPMB12_04205, A0A6G9I9R1)
  D-glucose 6-phosphate + NADP(+) = 6-phospho-D-glucono-1,5-lactone + NADPH + H(+) [RHEA:15841]
Step 2 of 3: 6-phosphogluconolactonase (EC 3.1.1.31). Genes: pgl (IPMB12_04200, A0A6G9IAU3)
  6-phospho-D-glucono-1,5-lactone + H2O = 6-phospho-D-gluconate + H(+) [RHEA:12556]
Step 3 of 3: phosphogluconate dehydrogenase (NADP(+)-dependent, decarboxylating) (EC 1.1.1.44). Genes: gndA (IPMB12_05075, A0A6G9IA59)
  6-phospho-D-gluconate + NADP(+) = D-ribulose 5-phosphate + CO2 + NADPH [RHEA:10116]

Pathway: pentose phosphate pathway (carbohydrate degradation) in Zophobihabitans entericus.
